# Flavone and flavonol biosynthesis - Rhodamnia argentea (silver malletwood)
KEGG pathway rarg00944
Organism: Rhodamnia argentea (silver malletwood) (Eukaryotes > Plants > Eudicots > Myrtle family)
Derived from the reference map by orthology, which does not show that the pathway is active here.
Class: Metabolism > Biosynthesis of other secondary metabolites

[Reactions]
Apigenin 7-O-beta-D-glucoside => Apigenin 7-O-neohesperidoside. Apigenin 7-O-beta-D-glucoside + UDP-L-rhamnose <=> Apigenin 7-O-neohesperidoside + UDP (R06826, EC 2.4.1.236). Catalysed by flavanone 7-O-glucoside 2''-O-beta-L-rhamnosyltransferase: 115734337, 115735319.
Apigenin => Luteolin. Apigenin + [Reduced NADPH---hemoprotein reductase] + Oxygen <=> Luteolin + [Oxidized NADPH---hemoprotein reductase] + H2O (R06537, EC 1.14.14.81, 1.14.14.82). Catalysed by flavonoid 3'-monooxygenase: 115745851, 115745856; flavonoid 3',5'-hydroxylase: 115734125.
Luteolin 7-O-beta-D-glucoside => Scolymoside. Luteolin 7-O-beta-D-glucoside + UDP-L-rhamnose <=> Scolymoside + UDP (R06829, EC 2.4.1.236). Catalysed by flavanone 7-O-glucoside 2''-O-beta-L-rhamnosyltransferase: 115734337, 115735319.
Kaempferol => Quercetin. Kaempferol + [Reduced NADPH---hemoprotein reductase] + Oxygen <=> Quercetin + [Oxidized NADPH---hemoprotein reductase] + H2O (R06538, EC 1.14.14.81, 1.14.14.82). Catalysed by flavonoid 3'-monooxygenase: 115745851, 115745856; flavonoid 3',5'-hydroxylase: 115734125.
Isoquercitrin => Quercetin 3-O-beta-D-glucosyl-(1->2)-beta-D-glucoside. Isoquercitrin + UDP-glucose <=> Quercetin 3-O-beta-D-glucosyl-(1->2)-beta-D-glucoside + UDP (R06812, EC 2.4.1.239). Catalysed by flavonol-3-O-glucoside/galactoside glucosyltransferase: 115754478.
Quercetin => Myricetin. Quercetin + [Reduced NADPH---hemoprotein reductase] + Oxygen <=> Myricetin + [Oxidized NADPH---hemoprotein reductase] + H2O (R10258, EC 1.14.14.81). Catalysed by flavonoid 3',5'-hydroxylase: 115734125.
Myricetin => Laricitrin. Myricetin + S-Adenosyl-L-methionine <=> Laricitrin + S-Adenosyl-L-homocysteine (R06815, EC 2.1.1.267). Catalysed by flavonoid O-methyltransferase: 115738850.
Laricitrin => Syringetin. Laricitrin + S-Adenosyl-L-methionine <=> Syringetin + S-Adenosyl-L-homocysteine (R06816, EC 2.1.1.267). Catalysed by flavonoid O-methyltransferase: 115738850.
Kaempferol 3-O-glucoside => Kaempferol 3-O-beta-D-glucosyl-(1->2)-beta-D-glucoside. Kaempferol 3-O-glucoside + UDP-glucose <=> Kaempferol 3-O-beta-D-glucosyl-(1->2)-beta-D-glucoside + UDP (R06804, EC 2.4.1.239). Catalysed by flavonol-3-O-glucoside/galactoside glucosyltransferase: 115754478.
Kaempferol-3-O-galactoside => Kaempferol 3-O-beta-D-glucosylgalactoside. Kaempferol-3-O-galactoside + UDP-glucose <=> Kaempferol 3-O-beta-D-glucosylgalactoside + UDP (R08128, EC 2.4.1.-). Catalysed by flavonol-3-O-glucoside/galactoside glucosyltransferase: 115754478.
